MEF2B: predicted functional interactions
Reactome functional interaction network. Organism: Homo sapiens.

MEF2B has a predicted functional interaction (classifier score) with MEF2A (0.92), MEF2C (0.92), MEF2D (0.92).